Ether lipid metabolism - Girardinichthys multiradiatus (darkedged splitfin)
KEGG pathway gmu00565
Organism: Girardinichthys multiradiatus (darkedged splitfin) (Eukaryotes > Animals > Fishes > other Teleostei)
Genes are placed on KEGG's reference pathway by orthology. The organism may not use every step.
Class: Metabolism > Lipid metabolism

[Sulfoglycolipids biosynthesis, ceramide/1-alkyl-2-acylglycerol => sulfatide/seminolipid (module M00067, complete in this genome)]
Step 1: N-Acylsphingosine => Galactosylceramide. UDP-alpha-D-galactose + N-Acylsphingosine <=> UDP + Galactosylceramide (R01500, EC 2.4.1.47). Catalysed by ceramide galactosyltransferase: ugt8 (124868442).
Step 2: Galactosylceramide => Sulfatide. 3'-Phosphoadenylyl sulfate + Galactosylceramide <=> Adenosine 3',5'-bisphosphate + Sulfatide (R04017, EC 2.8.2.11). Catalysed by galactosylceramide sulfotransferase: gal3st1b (124872981), gal3st1a (124878130).
Step 3: New starting compound: 1-Alkyl-2-acylglycerol => Galactosyl-1-alkyl-2-acylglycerol. 1-Alkyl-2-acylglycerol + UDP-alpha-D-galactose <=> Galactosyl-1-alkyl-2-acylglycerol + UDP (R10804, EC 2.4.1.47). Catalysed by ceramide galactosyltransferase: ugt8.
Step 4: Galactosyl-1-alkyl-2-acylglycerol => Seminolipid. 3'-Phosphoadenylyl sulfate + Galactosyl-1-alkyl-2-acylglycerol <=> Adenosine 3',5'-bisphosphate + Seminolipid (R10805, EC 2.8.2.11). Catalysed by galactosylceramide sulfotransferase: gal3st1b, gal3st1a.

[Further reactions]
  1-(1-Alkenyl)-sn-glycero-3-phosphocholine => sn-Glycero-3-phosphocholine. 1-(1-Alkenyl)-sn-glycero-3-phosphocholine + H2O <=> Aldehyde + sn-Glycero-3-phosphocholine (R02745, EC 3.3.2.2). Catalysed by alkenylglycerophosphocholine hydrolase: tmem86a (124858811), 124863035, tmem86b (124864057).
  sn-Glycero-3-phosphoethanolamine => 1-(1-Alkenyl)-sn-glycero-3-phosphoethanolamine. 1-(1-Alkenyl)-sn-glycero-3-phosphoethanolamine + H2O <=> Aldehyde + sn-Glycero-3-phosphoethanolamine (R03415, EC 3.3.2.2). Catalysed by alkenylglycerophosphocholine hydrolase: tmem86a, 124863035, tmem86b.
  1-(1-Alkenyl)-sn-glycero-3-phosphoethanolamine => O-1-Alk-1-enyl-2-acyl-sn-glycero-3-phosphoethanolamine. Acyl-CoA + 1-(1-Alkenyl)-sn-glycero-3-phosphoethanolamine <=> CoA + O-1-Alk-1-enyl-2-acyl-sn-glycero-3-phosphoethanolamine (R04413, EC 2.3.1.121). Catalysed by lysophospholipid acyltransferase: lpcat4 (124880711).
  O-1-Alk-1-enyl-2-acyl-sn-glycero-3-phosphoethanolamine => 1-(1-Alkenyl)-sn-glycero-3-phosphoethanolamine. O-1-Alk-1-enyl-2-acyl-sn-glycero-3-phosphoethanolamine + H2O <=> 1-(1-Alkenyl)-sn-glycero-3-phosphoethanolamine + Carboxylate (R07379, EC 3.1.1.4). Catalysed by secretory phospholipase A2: pla2g12b (124859008), 124863414, 124864859, 124868236, pla2g12a (124868980), 124872100, pla2g3 (124872237), 124877275, 124877493, 124878068, proca1 (124884149); phospholipase B1, membrane-associated: plb1 (124855619), 124881653, si:dkey-177p2.18 (124882302); cytosolic phospholipase A2: pla2g4ab (124874186); calcium-independent phospholipase A2: pla2g6 (124868132); HRAS-like suppressor 3: 124855715, 124859960, plaat1l (124861954), 124865197, 124877726, 124877727, 124877920, 124878533.
  1-(1-Alkenyl)-sn-glycero-3-phosphoethanolamine => 1-(1-Alkenyl)-sn-glycerol. 1-(1-Alkenyl)-sn-glycero-3-phosphoethanolamine + H2O <=> 1-(1-Alkenyl)-sn-glycerol + Ethanolamine phosphate (R07380, EC 3.1.4.-). Catalysed by ectonucleotide pyrophosphatase/phosphodiesterase family member 6: enpp6 (124860282).
  1-(1-Alkenyl)-sn-glycero-3-phosphoethanolamine => 1-(1-Alkenyl)-sn-glycero-3-phosphate. 1-(1-Alkenyl)-sn-glycero-3-phosphoethanolamine + H2O <=> 1-(1-Alkenyl)-sn-glycero-3-phosphate + Ethanolamine (R07388, EC 3.1.4.39). Catalysed by ectonucleotide pyrophosphatase/phosphodiesterase family member 2: enpp2 (124865761), enpp2l (124879420); lysophospholipase D: gdpd3a (124863794), gdpd1 (124884128).
  O-1-Alk-1-enyl-2-acyl-sn-glycero-3-phosphoethanolamine <=> 1-Alkenyl-2-acylglycerol. O-1-Alk-1-enyl-2-acyl-sn-glycero-3-phosphoethanolamine + CMP <=> 1-Alkenyl-2-acylglycerol + CDP-ethanolamine (R07384, EC 2.7.8.1). Catalysed by ethanolaminephosphotransferase: selenoi (124882434); choline/ethanolamine phosphotransferase: cept1b (124856854).
  O-1-Alk-1-enyl-2-acyl-sn-glycero-3-phosphoethanolamine => 2-Acyl-1-(1-alkenyl)-sn-glycero-3-phosphate. O-1-Alk-1-enyl-2-acyl-sn-glycero-3-phosphoethanolamine + H2O <=> 2-Acyl-1-(1-alkenyl)-sn-glycero-3-phosphate + Ethanolamine (R07385, EC 3.1.4.4). Catalysed by phospholipase D1/2: pld1a (124855419), pld1b (124858140), pld2 (124876719); phospholipase D3/4: 124855217, pld7 (124860622), pld3 (124883521).
  1-Alkyl-2-acetyl-sn-glycerol => 2-Acetyl-1-alkyl-sn-glycero-3-phosphocholine. CDP-choline + 1-Alkyl-2-acetyl-sn-glycerol <=> CMP + 2-Acetyl-1-alkyl-sn-glycero-3-phosphocholine (R04321, EC 2.7.8.2). Catalysed by diacylglycerol cholinephosphotransferase: chpt1 (124882860); choline/ethanolamine phosphotransferase: cept1b.
  2-Acetyl-1-alkyl-sn-glycero-3-phosphocholine => 1-Organyl-2-lyso-sn-glycero-3-phosphocholine. 2-Acetyl-1-alkyl-sn-glycero-3-phosphocholine + H2O <=> 1-Organyl-2-lyso-sn-glycero-3-phosphocholine + Acetate (R04452, EC 3.1.1.47). Catalysed by platelet-activating factor acetylhydrolase: pla2g7 (124881721); platelet-activating factor acetylhydrolase IB subunit alpha: 124876677, 124884120; platelet-activating factor acetylhydrolase IB subunit beta/gamma: pafah1b3 (124862765), pafah1b2 (124876490).
  1-Organyl-2-lyso-sn-glycero-3-phosphocholine => 2-Acetyl-1-alkyl-sn-glycero-3-phosphocholine. Acetyl-CoA + 1-Organyl-2-lyso-sn-glycero-3-phosphocholine <=> CoA + 2-Acetyl-1-alkyl-sn-glycero-3-phosphocholine (R03437, EC 2.3.1.67). Catalysed by lysophosphatidylcholine acyltransferase / lyso-PAF acetyltransferase: 124866053, lpcat2 (124867567), lpcat1 (124878854); lysophospholipid acyltransferase: lpcat4.
  1-Organyl-2-lyso-sn-glycero-3-phosphocholine => 1-Radyl-2-acyl-sn-glycero-3-phosphocholine. Acyl-CoA + 1-Organyl-2-lyso-sn-glycero-3-phosphocholine <=> CoA + 1-Radyl-2-acyl-sn-glycero-3-phosphocholine (R03438, EC 2.3.1.23). Catalysed by lysophosphatidylcholine acyltransferase / lyso-PAF acetyltransferase: 124866053, lpcat2, lpcat1.
  1-Radyl-2-acyl-sn-glycero-3-phosphocholine => 1-Organyl-2-lyso-sn-glycero-3-phosphocholine. 1-Radyl-2-acyl-sn-glycero-3-phosphocholine + H2O <=> 1-Organyl-2-lyso-sn-glycero-3-phosphocholine + Carboxylate (R07387, EC 3.1.1.4). Catalysed by secretory phospholipase A2: pla2g12b, 124863414, 124864859, 124868236, pla2g12a, 124872100, pla2g3, 124877275, 124877493, 124878068, proca1; phospholipase B1, membrane-associated: plb1, 124881653, si:dkey-177p2.18; cytosolic phospholipase A2: pla2g4ab; calcium-independent phospholipase A2: pla2g6; HRAS-like suppressor 3: 124855715, 124859960, plaat1l, 124865197, 124877726, 124877727, 124877920, 124878533.
  2-Acyl-1-alkyl-sn-glycero-3-phosphate => 1-Alkyl-2-acylglycerol. 2-Acyl-1-alkyl-sn-glycero-3-phosphate + H2O <=> 1-Alkyl-2-acylglycerol + Orthophosphate (R04162, EC 3.1.3.4). Catalysed by phospholipid phosphatase: plpp2a (124855910), ppap2d (124862900), 124864974, 124867884, 124869685, plpp1a (124872484), plpp3 (124873506), plpp2b (124874386), 124877421.
  1-Alkyl-2-acylglycerol => 1-Alkyl-2-acylglycerophosphoethanolamine. CDP-ethanolamine + 1-Alkyl-2-acylglycerol <=> CMP + 1-Alkyl-2-acylglycerophosphoethanolamine (R06364, EC 2.7.8.1). Catalysed by ethanolaminephosphotransferase: selenoi; choline/ethanolamine phosphotransferase: cept1b.
  1-Alkyl-2-acylglycerophosphoethanolamine => O-1-Alk-1-enyl-2-acyl-sn-glycero-3-phosphoethanolamine. 1-Alkyl-2-acylglycerophosphoethanolamine + 2 Ferrocytochrome b5 + Oxygen + 2 H+ <=> O-1-Alk-1-enyl-2-acyl-sn-glycero-3-phosphoethanolamine + 2 Ferricytochrome b5 + 2 H2O (R04571, EC 1.14.19.77). Catalysed by plasmanylethanolamine desaturase: peds1a (124855908), peds1b (124867048).
  1-Alkyl-2-acylglycerol => 1-Radyl-2-acyl-sn-glycero-3-phosphocholine. 1-Alkyl-2-acylglycerol + CDP-choline <=> 1-Radyl-2-acyl-sn-glycero-3-phosphocholine + CMP (R07389, EC 2.7.8.2). Catalysed by diacylglycerol cholinephosphotransferase: chpt1; choline/ethanolamine phosphotransferase: cept1b.
  Acylglycerone phosphate => O-Alkylglycerone phosphate. Acylglycerone phosphate + Long-chain alcohol <=> O-Alkylglycerone phosphate + Long-chain acid anion (R04311, EC 2.5.1.26). Catalysed by alkyldihydroxyacetonephosphate synthase: agps (124871283).

[Modules complete in this genome]
  Sulfoglycolipids biosynthesis, ceramide/1-alkyl-2-acylglycerol => sulfatide/seminolipid (M00067)
